Pathway: Valine, leucine and isoleucine biosynthesis - Candidatus Pseudomonas adelgestsugas
KEGG pathway pade00290
Organism: Candidatus Pseudomonas adelgestsugas (Prokaryotes > Bacteria > other Gammaproteobacteria > Pseudomonas)
Derived from the reference map by orthology, which does not show that the pathway is active here.
Class: Metabolism > Amino acid metabolism

[Reactions]
* Pyruvate => (S)-2-Acetolactate. (S)-2-Acetolactate + CO2 <=> 2 Pyruvate (R00226, EC 2.2.1.6). Catalysed by acetolactate synthase I/II/III large subunit: ilvI (C3B55_00388).
* 2-Oxobutanoate => (S)-2-Aceto-2-hydroxybutanoate. Pyruvate + 2-Oxobutanoate <=> (S)-2-Aceto-2-hydroxybutanoate + CO2 (R08648, EC 2.2.1.6). Catalysed by acetolactate synthase I/II/III large subunit: ilvI.
